Pathway: Biosynthesis of various plant secondary metabolites - Bradyrhizobium daqingense
KEGG pathway bdg00999
Organism: Bradyrhizobium daqingense (Prokaryotes > Bacteria > Alphaproteobacteria > Bradyrhizobium)
Derived from the reference map by orthology, which does not show that the pathway is active here.
Only part of this genome's gene assignments is listed here.
Class: Metabolism > Biosynthesis of other secondary metabolites

## Reactions
* L-Methionine => S-Adenosyl-L-methionine. Orthophosphate + Diphosphate + S-Adenosyl-L-methionine <=> ATP + L-Methionine + H2O (R00177, EC 2.5.1.6). Catalysed by S-adenosylmethionine synthetase: metK (LPJ38_31740).
* cis-beta-D-Glucosyl-2-hydroxycinnamate => cis-2-Hydroxycinnamate. cis-beta-D-Glucosyl-2-hydroxycinnamate + H2O <=> cis-2-Hydroxycinnamate + D-Glucose (R04998, EC 3.2.1.21). Catalysed by beta-glucosidase: LPJ38_29380, LPJ38_32705.
